Protein lipoylation via endogenous pathway in Rhodohalobacter mucosus

Class: Protein modification. Proteins placed by automatic annotation (unreviewed entries).

Sub-pathway: protein N(6)-(lipoyl)lysine from octanoyl-[acyl-carrier-protein]
Step 1 of 2: lipoyl(octanoyl) transferase (EC 2.3.1.181). Genes: lipB (DDZ15_11490, A0A316U089)
  octanoyl-[ACP] + L-lysyl-[protein] = N(6)-octanoyl-L-lysyl-[protein] + holo-[ACP] + H(+) [RHEA:17665]
Step 2 of 2: lipoyl synthase (EC 2.8.1.8). Genes: lipA (DDZ15_11485, A0A316TN16)
  [[Fe-S] cluster scaffold protein carrying a second [4Fe-4S](2+) cluster] + N(6)-octanoyl-L-lysyl-[protein] + 2 oxidized [2Fe-2S]-[ferredoxin] + 2 S-adenosyl-L-methionine + 4 H(+) = [[Fe-S] cluster scaffold protein] + N(6)-[(R)-dihydrolipoyl]-L-lysyl-[protein] + 4 Fe(3+) + 2 hydrogen sulfide + 2 5'-deoxyadenosine + 2 L-methionine + 2 reduced [2Fe-2S]-[ferredoxin] [RHEA:16585]
